AMP biosynthesis via salvage pathway in Allotamlana fucoidanivorans

Class: Purine metabolism. Proteins placed by automatic annotation (unreviewed entries).

Sub-pathway: AMP from ADP
Step 1 of 1: adenylate kinase (EC 2.7.4.3). Genes: adk (FGF67_10480, A0A5C4SKY5)
  AMP + ATP = 2 ADP [RHEA:12973]
